# Histidine metabolism - Rhizobium anhuiense bv. trifolii
KEGG pathway raw00340
Organism: Rhizobium anhuiense bv. trifolii (Prokaryotes > Bacteria > Alphaproteobacteria > Rhizobium)
Derived from the reference map by orthology, which does not show that the pathway is active here.
Class: Metabolism > Amino acid metabolism

[Histidine biosynthesis, PRPP => histidine (module M00026, complete in this genome)]
(1) 5-Phospho-alpha-D-ribose 1-diphosphate <=> 1-(5-Phospho-D-ribosyl)-ATP. 1-(5-Phospho-D-ribosyl)-ATP + Diphosphate <=> ATP + 5-Phospho-alpha-D-ribose 1-diphosphate (R01071, EC 2.4.2.17). Catalysed by ATP phosphoribosyltransferase: hisG (NE851_14350); ATP phosphoribosyltransferase regulatory subunit: NE851_14345.
(2) 1-(5-Phospho-D-ribosyl)-ATP => Phosphoribosyl-AMP. 1-(5-Phospho-D-ribosyl)-ATP + H2O <=> Phosphoribosyl-AMP + Diphosphate (R04035, EC 3.6.1.31). Catalysed by phosphoribosyl-ATP pyrophosphohydrolase: NE851_09935.
(3) Phosphoribosyl-AMP => 5-(5-Phospho-D-ribosylaminoformimino)-1-(5-phosphoribosyl)-imidazole-4-carboxamide. Phosphoribosyl-AMP + H2O <=> 5-(5-Phospho-D-ribosylaminoformimino)-1-(5-phosphoribosyl)-imidazole-4-carboxamide (R04037, EC 3.5.4.19). Catalysed by phosphoribosyl-AMP cyclohydrolase: hisI (NE851_21560).
(4) 5-(5-Phospho-D-ribosylaminoformimino)-1-(5-phosphoribosyl)-imidazole-4-carboxamide <=> N-(5'-Phospho-D-1'-ribulosylformimino)-5-amino-1-(5''-phospho-D-ribosyl)-4-imidazolecarboxamide (R04640, EC 5.3.1.16). Catalysed by phosphoribosylformimino-5-aminoimidazole carboxamide ribotide isomerase: hisA (NE851_09945).
(5) N-(5'-Phospho-D-1'-ribulosylformimino)-5-amino-1-(5''-phospho-D-ribosyl)-4-imidazolecarboxamide => D-erythro-1-(Imidazol-4-yl)glycerol 3-phosphate. N-(5'-Phospho-D-1'-ribulosylformimino)-5-amino-1-(5''-phospho-D-ribosyl)-4-imidazolecarboxamide + L-Glutamine <=> D-erythro-1-(Imidazol-4-yl)glycerol 3-phosphate + 1-(5'-Phosphoribosyl)-5-amino-4-imidazolecarboxamide + L-Glutamate (R04558, EC 4.3.2.10). Catalysed by imidazole glycerol-phosphate synthase subunit HisF: hisF (NE851_09940); imidazole glycerol-phosphate synthase subunit HisH: hisH (NE851_09960).
(6) D-erythro-1-(Imidazol-4-yl)glycerol 3-phosphate => 3-(Imidazol-4-yl)-2-oxopropyl phosphate. D-erythro-1-(Imidazol-4-yl)glycerol 3-phosphate <=> 3-(Imidazol-4-yl)-2-oxopropyl phosphate + H2O (R03457, EC 4.2.1.19). Catalysed by imidazoleglycerol-phosphate dehydratase: hisB (NE851_09970).
(7) 3-(Imidazol-4-yl)-2-oxopropyl phosphate <=> L-Histidinol phosphate. L-Histidinol phosphate + 2-Oxoglutarate <=> 3-(Imidazol-4-yl)-2-oxopropyl phosphate + L-Glutamate (R03243, EC 2.6.1.9). Catalysed by histidinol-phosphate aminotransferase: hisC (NE851_09210), NE851_17115, hisC (NE851_30970).
(8) L-Histidinol phosphate => L-Histidinol. L-Histidinol phosphate + H2O <=> L-Histidinol + Orthophosphate (R03013, EC 3.1.3.15). Catalysed by histidinol-phosphatase: hisN (NE851_29625).
(9) L-Histidinol => L-Histidinal. L-Histidinol + NAD+ <=> L-Histidinal + NADH + H+ (R03012, EC 1.1.1.23). Catalysed by histidinol dehydrogenase: hisD (NE851_13060).
(10) L-Histidinal => L-Histidine. L-Histidinal + H2O + NAD+ <=> L-Histidine + NADH + H+ (R01163, EC 1.1.1.23). Catalysed by histidinol dehydrogenase: hisD.

[Histidine degradation, histidine => N-formiminoglutamate => glutamate (module M00045, complete in this genome)]
(1) L-Histidine => Urocanate. L-Histidine <=> Urocanate + Ammonia (R01168, EC 4.3.1.3). Catalysed by histidine ammonia-lyase: NE851_01305, hutH (NE851_03090), NE851_03135, NE851_11805, NE851_35000.
(2) Urocanate => 4-Imidazolone-5-propanoate. 4-Imidazolone-5-propanoate <=> Urocanate + H2O (R02914, EC 4.2.1.49). Catalysed by urocanate hydratase: NE851_03080, NE851_11780.
(3) 4-Imidazolone-5-propanoate => N-Formimino-L-glutamate. 4-Imidazolone-5-propanoate + H2O <=> N-Formimino-L-glutamate (R02288, EC 3.5.2.7). Catalysed by imidazolonepropionase: hutI (NE851_03095).
(4) N-Formimino-L-glutamate => N-Formyl-L-glutamate. N-Formimino-L-glutamate + H2O <=> N-Formyl-L-glutamate + Ammonia (R02286, EC 3.5.3.13). Catalysed by formimidoylglutamate deiminase: NE851_03100.
(5) N-Formyl-L-glutamate => L-Glutamate. N-Formyl-L-glutamate + H2O <=> Formate + L-Glutamate (R00525, EC 3.5.1.68). Catalysed by N-formylglutamate deformylase: hutG (NE851_03085).

[Further reactions]
- L-Glutamate + L-Cysteine => gamma-L-Glutamyl-L-cysteine. ATP + L-Glutamate + L-Cysteine <=> ADP + Orthophosphate + gamma-L-Glutamyl-L-cysteine (R00894, EC 6.3.2.2). Catalysed by glutamate---cysteine ligase: NE851_14225.
- Imidazole-4-acetaldehyde => Imidazole-4-acetate. Imidazole-4-acetaldehyde + NAD+ + H2O <=> Imidazole-4-acetate + NADH + H+ (R04065, EC 1.2.1.3). Catalysed by aldehyde dehydrogenase (NAD+): NE851_02025, NE851_07990, NE851_22615, NE851_34235.
- N-Methylhistamine => Methylimidazole acetaldehyde. N-Methylhistamine + H2O + Oxygen <=> Methylimidazole acetaldehyde + Ammonia + Hydrogen peroxide (R04674, EC 1.4.3.4). Catalysed by monoamine oxidase: NE851_03285, NE851_05315.

[Modules complete in this genome]
- Histidine biosynthesis, PRPP => histidine (M00026)
- Histidine degradation, histidine => N-formiminoglutamate => glutamate (M00045)
